Chromatin organisation > chromatin structure > DNA wrapping > histone (H2A)
Oryza sativa Kitaake, MapMan bin assignment (PLAZA 5.0)

Identifier: 12.1.1.1
Parent bin: Chromatin organisation > chromatin structure > DNA wrapping

Genes assigned to this bin (13):
OsKitaake01g180900, OsKitaake03g048400, OsKitaake03g131100, OsKitaake03g318900, OsKitaake03g333900, OsKitaake05g011000, OsKitaake05g188200, OsKitaake07g179000, OsKitaake07g179100, OsKitaake08g158800, OsKitaake10g097800, OsKitaake12g114500, OsKitaake12g159000
